KBase model GCF_000262715.1: Thiamine metabolism
Organism: Blattabacterium sp. (Blaberus giganteus)
5 reactions and 1 gene.
The model file names no subsystems; reactions are grouped by the subsystem or pathway that their identifiers have in BiGG, VMH, KEGG or MetaCyc, so a group may be only a fragment of its pathway.

- ATP + Thiamin <=> AMP + TPP + H+ in the cytosol. ATP:thiamine diphosphotransferase (EC 2.7.6.2), encoded by BGIGA_RS00110.
- Pyruvate + H+ + Glyceraldehyde3-phosphate => CO2 + 1-deoxy-D-xylulose5-phosphate in the cytosol. 1-Deoxy-D-xylulose-5-phosphate pyruvate-lyase (carboxylating) (EC 2.2.1.7), no gene assigned.
- ATP + H+ + 4-Amino-5-phosphomethyl-2-methylpyrimidine => ADP + 4-Amino-2-methyl-5-diphosphomethylpyrimidine in the cytosol. ATP:4-amino-2-methyl-5-phosphomethylpyrimidine phosphotransferase (EC 2.7.4.7), no gene assigned.
- 4-Methyl-5--2-phosphoethyl-thiazole + 4-Amino-2-methyl-5-diphosphomethylpyrimidine => PPi + Thiamine phosphate in the cytosol. 2-methyl-4-amino-5-hydroxymethylpyrimidine-diphosphate:4-methyl-5-(2-phosphoethyl)-thiazole 2-methyl-4-aminopyridine-5-methenyltransferase (EC 2.5.1.3), no gene assigned.
- ATP + H+ + Thiamine phosphate => ADP + TPP in the cytosol. ATP:thiamin-phosphate phosphotransferase (EC 2.7.4.16), no gene assigned.